Organism: Solanum lycopersicum
Source: PlantRegMap
Method: promoter scan with the factor's binding motif, no further support

Genes with the motif in their promoter (463):
Solyc04g050350.1, Solyc09g011310.2, Solyc02g038640.1, Solyc02g082670.2, Solyc03g114070.2, Solyc11g043150.1, Solyc07g017380.1, Solyc12g015870.1, Solyc12g088220.1, Solyc01g008190.2, Solyc12g056160.1, Solyc10g012250.1, Solyc01g065950.1, Solyc05g015400.1, Solyc07g044750.2, Solyc07g043150.1, Solyc01g067770.1, Solyc09g065180.2, Solyc02g061880.1, Solyc00g056180.1, Solyc01g103500.2, Solyc12g042750.1, SMO1, Solyc11g007600.1, Solyc12g035380.1,
Solyc03g111230.2, Solyc12g088400.1, Solyc07g043170.2, Solyc10g008890.2, Solyc01g106570.2, Solyc02g088690.2, Solyc01g068040.1, Solyc11g042760.1, Solyc01g006240.2, Solyc06g076240.1, Solyc01g098640.2, Solyc07g040730.1, Solyc04g076600.1, Solyc02g032140.1, Solyc01g110710.2, Solyc01g067120.2, Solyc04g064730.1, Solyc06g068530.1, Solyc11g066680.1, Solyc09g091530.1, Solyc11g012190.1, Solyc03g082780.1, Solyc01g080790.2, Solyc10g007890.2, XTH6,
Solyc09g090800.1, Solyc05g045720.1, Solyc09g015470.2, Solyc05g041970.1, TBP1, Solyc09g014630.1, Solyc02g065680.2, Solyc10g018300.1, Solyc12g006600.1, Solyc09g091640.1, Solyc04g010080.2, Solyc03g121110.2, Solyc04g049670.2, Solyc01g106950.2, Solyc08g044370.1, Solyc01g098630.2, Solyc01g098430.2, GA2ox4, Solyc11g063640.1, Solyc07g065410.1, Solyc02g065690.2, Solyc05g012580.1, Solyc01g106160.1, Solyc01g067760.1, Solyc09g064820.1,
Solyc12g088060.1, Solyc03g036460.1, Solyc08g062230.1, Solyc11g008320.1, Solyc12g038010.1, Solyc04g078540.2, Solyc10g012150.1, Solyc09g055300.1, Solyc11g042920.1, Solyc03g096330.1, Solyc02g091450.2, Solyc10g050740.1, Solyc11g013520.1, Solyc01g065940.1, Solyc08g078710.1, Solyc06g011640.1, Solyc03g043780.1, Solyc10g045220.1, GAPC2, Solyc01g095130.2, Solyc02g076980.2, Solyc04g039690.1, Solyc12g049400.1, Solyc10g083890.1, Solyc01g106740.2,
Solyc07g043080.1, Solyc03g118960.1, Solyc01g066240.1, Solyc10g036830.1, Solyc11g020400.1, Solyc04g080630.2, Solyc05g041490.1, Solyc09g056430.2, Solyc04g074400.1, TIL', Solyc10g018240.1, Solyc11g008280.1, Solyc11g027810.1, Solyc03g112280.2, Solyc11g062340.1, Solyc05g014300.1, Solyc02g083390.2, Solyc10g006970.2, Solyc09g011550.2, Solyc03g082520.1, Solyc07g054890.1, Solyc04g014580.1, Solyc10g083260.1, Solyc06g005930.1, Solyc12g038070.1,
Solyc10g050580.1, HSP17.4, Solyc12g036720.1, Solyc00g032030.1, Solyc07g061920.2, Solyc05g050850.2, Solyc01g057850.2, Solyc01g060200.1, TomloxE, Solyc03g120880.2, Solyc06g084300.1, Solyc01g049720.1, Solyc10g044440.1, Solyc05g018260.1, Solyc07g041190.2, Solyc08g065230.1, Solyc11g005180.1, Solyc02g043990.1, Solyc10g008490.2, Solyc03g044560.1, PT1, Solyc11g045050.1, Solyc05g010140.2, Solyc12g006150.1, Solyc01g006460.1,
Solyc10g074770.1, Solyc12g017700.1, Solyc11g069930.1, Solyc01g105150.2, Solyc10g011940.1, Solyc01g098070.1, Solyc03g111360.2, Solyc07g014660.1, Solyc08g068590.2, Solyc09g061780.1, Solyc01g010540.2, Solyc11g020620.1, Solyc08g044410.1, Solyc09g059910.1, Solyc12g019710.1, Solyc09g089840.1, Solyc03g114160.1, TPS17, Solyc09g005290.1, Solyc08g048030.1, Solyc03g122240.2, Solyc04g082500.2, Solyc09g092490.2, Solyc05g053290.2, Solyc09g011540.2,
Solyc12g035710.1, twi1, Solyc06g063010.2, Solyc02g094600.2, Solyc09g010250.1, Solyc01g088280.1, Solyc07g055450.1, Solyc01g099220.2, Solyc05g043260.1, Solyc02g081070.2, Solyc06g071810.1, Solyc02g085230.2, Solyc03g025730.2, Solyc12g038980.1, Solyc12g009140.1, Solyc01g095800.2, Solyc06g063430.1, Solyc05g052060.1, Solyc06g083010.1, Solyc02g089110.2, Solyc12g019870.1, Solyc03g019980.1, Bs4, Solyc07g021110.1, Solyc11g056430.1,
Solyc02g091060.1, Solyc01g107400.2, Solyc05g021360.1, Solyc05g050510.2, Solyc10g083600.1, ER24, Solyc06g005830.1, Solyc06g082580.2, Solyc01g058130.1, Solyc01g081010.2, Solyc05g050670.1, Solyc04g008740.2, Solyc07g052510.2, Solyc12g099640.1, Solyc12g009700.1, Solyc10g054820.1, Solyc05g054650.1, Solyc09g082950.1, Solyc12g043050.1, Solyc01g088370.2, Solyc09g015460.1, Solyc09g082480.1, Solyc10g045620.1, EIF6, Solyc09g005960.2,
Solyc11g006430.1, Solyc05g052910.2, Solyc10g054040.1, Solyc06g065170.2, Solyc09g014640.1, Solyc11g071650.1, Solyc06g065730.2, Solyc04g074570.1, Solyc08g081270.2, Solyc01g059760.1, Solyc04g015350.2, eIF(iso)4E, Solyc01g111750.2, Solyc08g068850.2, Solyc03g006340.2, Solyc03g113150.2, Solyc11g013390.1, Solyc02g087540.1, Solyc08g075380.2, Solyc03g013330.1, Solyc09g010350.2, Solyc05g056560.2, Solyc04g051490.2, Solyc12g098670.1, Solyc02g079940.2,
Solyc12g056090.1, Solyc09g061310.2, Solyc01g009690.1, Solyc09g064590.2, Solyc06g054180.1, Solyc07g038170.1, Solyc10g076570.1, Solyc02g005490.2, Solyc01g106520.1, Solyc00g027650.1, Solyc01g067210.2, Solyc01g099430.2, Solyc02g078610.2, Solyc00g023030.1, Solyc04g077110.2, Solyc07g032300.1, Solyc05g047500.1, Solyc01g111190.2, Solyc12g040760.1, Solyc07g038190.2, Solyc03g006790.1, Solyc01g106530.1, Solyc01g010570.2, Solyc02g022910.2, Solyc02g072540.2,
Solyc12g006590.1, Solyc10g050440.1, Solyc11g065960.1, Solyc02g091380.1, Solyc07g041500.2, Solyc07g044800.2, Solyc02g036140.1, Solyc11g062430.1, Solyc07g017870.1, XIP1-1-beta, Solyc07g055880.1, Solyc01g099680.2, Solyc07g049170.1, Solyc05g043280.1, Solyc12g010190.1, Solyc03g033420.2, Solyc07g053990.2, Solyc02g005330.1, Solyc06g005970.2, Solyc05g050050.1, Solyc01g106050.2, Solyc05g047470.1, Solyc08g016480.1, Solyc07g066090.2, Solyc01g108600.2,
Solyc08g074550.2, Solyc01g105780.2, Solyc03g115520.2, Solyc02g067660.2, Solyc11g045410.1, Solyc02g069180.2, Solyc12g010110.1, Solyc12g017910.1, Solyc06g072880.1, Solyc01g091240.2, Solyc05g043270.1, Solyc08g077270.2, Solyc04g024910.1, Solyc03g123400.1, Solyc04g015370.2, Solyc00g033860.1, Solyc03g043720.2, Solyc02g080320.2, Solyc03g059170.2, Solyc04g052990.1, Solyc06g060140.2, Solyc11g007590.1, Solyc12g099440.1, Solyc05g015930.2, Solyc03g059180.2,
Solyc03g005330.1, Solyc09g037060.1, Solyc10g084130.1, Solyc04g082360.1, ctu1, Solyc05g017730.1, Solyc06g011500.1, Solyc06g043180.1, Solyc06g050440.2, Solyc03g020000.2, Solyc04g053040.2, Solyc07g019490.1, Solyc10g083720.1, Solyc02g076700.1, Solyc12g007300.1, Solyc02g070220.2, Solyc01g009210.1, Solyc07g025300.1, Solyc12g008850.1, Solyc11g032020.1, Solyc06g066530.1, Solyc05g051710.2, Solyc02g064730.2, Solyc12g062770.1, Solyc08g061830.1,
Solyc12g038240.1, Solyc06g065800.2, Solyc04g079350.1, Solyc05g023710.2, Solyc10g006680.1, Solyc12g010160.1, Solyc02g064890.1, Solyc09g037090.1, Solyc07g017240.1, Solyc05g055480.2, Solyc11g006500.1, Solyc04g072820.1, Solyc10g046800.1, Solyc12g017580.1, Solyc04g077010.2, Solyc01g102520.2, Solyc07g025100.1, Solyc08g023420.1, Solyc04g049920.2, Solyc02g071840.1, Solyc07g026770.2, Solyc00g020960.1, Solyc04g015960.2, Solyc09g015820.2, Solyc07g022790.2,
Solyc09g055650.1, Solyc12g099420.1, Solyc08g023280.2, Solyc09g012050.1, Solyc07g018010.2, Solyc07g051950.2, Solyc08g082570.2, Solyc01g089840.2, Solyc08g016270.1, Solyc01g056660.1, Solyc02g069850.2, Solyc01g094430.1, Solyc02g062550.2, Solyc12g062350.1, Solyc08g023430.1, Solyc09g010840.1, Solyc03g034260.1, Solyc06g011590.1, Solyc09g042230.1, Solyc01g067040.1, Solyc11g050790.1, Solyc10g045770.1, Solyc08g082270.2, Solyc10g054460.1, Solyc01g011100.2,
Solyc05g012900.2, Solyc01g105480.2, Solyc10g047790.1, Solyc06g066620.2, Solyc02g063250.2, Solyc11g065130.1, Solyc11g069670.1, RAD51, Solyc04g056570.2, Solyc05g015920.2, Solyc01g102540.2, Solyc06g061080.2, Solyc01g094390.2, Aucsia-1, Solyc10g008170.2, Solyc01g094020.2, Solyc06g064980.2, Solyc04g074560.1, Solyc02g082960.2, Solyc10g078780.1, Solyc02g066820.1, Solyc07g006150.2, Solyc10g018340.1, Solyc09g075520.1, Solyc06g066130.1,
Solyc03g078380.1, Solyc11g019950.1, Solyc09g092170.1, Solyc02g084710.2, Solyc02g062630.1, Solyc12g099020.1, Solyc10g074700.1, Solyc01g066220.1, Solyc03g082830.1, Solyc10g054610.1, Solyc09g064790.2, Solyc05g050060.1, Solyc08g006130.1, Solyc02g088740.1, Solyc01g097620.1, Solyc00g084650.1, Solyc09g064940.2, Solyc04g009500.2, Solyc07g044770.1, Solyc04g009860.2, Solyc10g047650.1, Solyc07g063870.2, Solyc00g160780.2, Solyc05g005070.2, Solyc12g038150.1,
Solyc03g082950.2, Solyc01g111670.2, Solyc11g006160.1, Solyc11g020350.1, MAN1, Solyc06g011610.1, Solyc10g055620.1, Solyc06g072330.2, Solyc11g073060.1, Solyc02g030620.1, Solyc10g005000.2, Solyc10g054780.1, Solyc07g063300.2

Regulon: Solyc11g008000.1 targets
